NAD biosynthesis in Ruegeria pomeroyi DSS-3

Genome GCF_000011965.2 (Alphaproteobacteria); 7 of 9 orthologous groups present.

- NadB, Aspartate oxidase (COG0029; EC 1.4.3.16): SPO_RS16430 (WP_011048934.1, 516 aa)
  L-aspartate + O2 = iminosuccinate + H2O2
- NadA, Quinolinate synthase (COG0379; EC 2.5.1.72): SPO_RS16425 (WP_011048933.1, 350 aa)
  iminosuccinate + dihydroxyacetone phosphate = quinolinate + phosphate + 2 H2O + H(+)
- NadC, Nicotinate-nucleotide pyrophosphorylase (COG0157; EC 2.4.2.19): SPO_RS16435 (WP_030003255.1, 282 aa)
  nicotinate beta-D-ribonucleotide + CO2 + diphosphate = quinolinate + 5-phospho-alpha-D-ribose 1-diphosphate + 2 H(+)
- PncB, Nicotinate phosphoribosyltransferase (COG1488; EC 6.3.4.21): SPO_RS00480 (WP_011045868.1, 447 aa)
  5-phospho-alpha-D-ribose 1-diphosphate + nicotinate + ATP + H2O = nicotinate beta-D-ribonucleotide + ADP + phosphate + diphosphate
- NadD, Nicotinate mononucleotide adenylyltransferase (COG1057; EC 2.7.7.18): SPO_RS02270 (WP_011046210.1, 213 aa)
  nicotinate beta-D-ribonucleotide + ATP + H(+) = deamido-NAD(+) + diphosphate
- NadE, NAD+ synthase (COG0171; EC 6.3.1.5): SPO_RS02155 (WP_011046187.1, 552 aa)
  deamido-NAD(+) + NH4(+) + ATP = AMP + diphosphate + NAD(+) + H(+)
- PncC, Nicotinamide mononucleotide deamidase (COG1546; EC 3.5.1.42): SPO_RS10610 (WP_011047818.1, 159 aa)
  beta-nicotinamide D-ribonucleotide + H2O = nicotinate beta-D-ribonucleotide + NH4(+)
Not found in this genome: NadR (COG1056), NadR3 (COG3172)
